Clec1a
Organism: Rattus norvegicus

Ligands in cell-cell communication lists:
1. Trim21: listed by ConnectomeDB2025; inferred from the human pair; PMID 36399563